Lipid IV(A) biosynthesis in Kordia periserrulae

Class: Glycolipid biosynthesis. Proteins placed by automatic annotation (unreviewed entries).

Sub-pathway: lipid IV(A) from (3R)-3-hydroxytetradecanoyl-[acyl-carrier-protein] and UDP-N-acetyl-alpha-D-glucosamine
Step 2 of 6: UDP-3-O-acyl-N-acetylglucosamine deacetylase (EC 3.5.1.108); 3-hydroxyacyl-[acyl-carrier-protein] dehydratase (EC 4.2.1.59). Genes: fabZ (C8N46_104224, A0A2T6BZT7)
  a UDP-3-O-[(3R)-3-hydroxyacyl]-N-acetyl-alpha-D-glucosamine + H2O = a UDP-3-O-[(3R)-3-hydroxyacyl]-alpha-D-glucosamine + acetate [RHEA:67816]
  a (3R)-hydroxyacyl-[ACP] = a (2E)-enoyl-[ACP] + H2O [RHEA:13097]
Step 6 of 6: tetraacyldisaccharide 4'-kinase (EC 2.7.1.130). Genes: lpxK (C8N46_10189, A0A2T6C589)
  a lipid A disaccharide + ATP = a lipid IVA + ADP + H(+) [RHEA:67840]
